L-histidine biosynthesis in Cellulomonas denverensis

Class: Amino-acid biosynthesis. Proteins placed by automatic annotation (unreviewed entries).

Sub-pathway: L-histidine from 5-phospho-alpha-D-ribose 1-diphosphate
Step 1 of 9: ATP phosphoribosyltransferase (EC 2.4.2.17). Genes: hisG (HGA03_04425, A0A7X6KU89)
  1-(5-phospho-beta-D-ribosyl)-ATP + diphosphate = 5-phospho-alpha-D-ribose 1-diphosphate + ATP [RHEA:18473]
Step 2 of 9: phosphoribosyl-ATP diphosphatase (EC 3.6.1.31). Genes: hisE (HGA03_04420, A0A7X6KTX2)
  1-(5-phospho-beta-D-ribosyl)-ATP + H2O = 1-(5-phospho-beta-D-ribosyl)-5'-AMP + diphosphate + H(+) [RHEA:22828]
Step 3 of 9: phosphoribosyl-AMP cyclohydrolase (EC 3.5.4.19); phosphoribosyl-ATP diphosphatase (EC 3.6.1.31). Genes: hisI (HGA03_03875, A0A7X6KT41)
  1-(5-phospho-beta-D-ribosyl)-5'-AMP + H2O = 1-(5-phospho-beta-D-ribosyl)-5-[(5-phospho-beta-D-ribosylamino)methylideneamino]imidazole-4-carboxamide [RHEA:20049]
  1-(5-phospho-beta-D-ribosyl)-ATP + H2O = 1-(5-phospho-beta-D-ribosyl)-5'-AMP + diphosphate + H(+) [RHEA:22828]
Step 4 of 9: 1-(5-phosphoribosyl)-5-[(5-phosphoribosylamino)methylideneamino]imidazole-4-carboxamide isomerase (EC 5.3.1.16). Genes: priA (HGA03_14435, A0A7X6KX76)
  1-(5-phospho-beta-D-ribosyl)-5-[(5-phospho-beta-D-ribosylamino)methylideneamino]imidazole-4-carboxamide = 5-[(5-phospho-1-deoxy-D-ribulos-1-ylimino)methylamino]-1-(5-phospho-beta-D-ribosyl)imidazole-4-carboxamide [RHEA:15469]
Step 5 of 9: imidazole glycerol-phosphate synthase (EC 4.3.2.10). Genes: hisF (HGA03_05460, A0A7X6KTP6)
  5-[(5-phospho-1-deoxy-D-ribulos-1-ylimino)methylamino]-1-(5-phospho-beta-D-ribosyl)imidazole-4-carboxamide + L-glutamine = D-erythro-1-(imidazol-4-yl)glycerol 3-phosphate + 5-amino-1-(5-phospho-beta-D-ribosyl)imidazole-4-carboxamide + L-glutamate + H(+) [RHEA:24793]
Step 5 of 9: imidazole glycerol-phosphate synthase (EC 4.3.2.10); glutaminase (EC 3.5.1.2). Genes: hisH (HGA03_14430, A0A7X6KX68)
  5-[(5-phospho-1-deoxy-D-ribulos-1-ylimino)methylamino]-1-(5-phospho-beta-D-ribosyl)imidazole-4-carboxamide + L-glutamine = D-erythro-1-(imidazol-4-yl)glycerol 3-phosphate + 5-amino-1-(5-phospho-beta-D-ribosyl)imidazole-4-carboxamide + L-glutamate + H(+) [RHEA:24793]
  L-glutamine + H2O = L-glutamate + NH4(+) [RHEA:15889]
Step 6 of 9: imidazoleglycerol-phosphate dehydratase (EC 4.2.1.19). Genes: hisB (HGA03_14420, A0A7X6KX80)
  D-erythro-1-(imidazol-4-yl)glycerol 3-phosphate = 3-(imidazol-4-yl)-2-oxopropyl phosphate + H2O [RHEA:11040]
Step 7 of 9: histidinol-phosphate transaminase (EC 2.6.1.9). Genes: hisC (HGA03_14415, A0A7X6R080)
  L-histidinol phosphate + 2-oxoglutarate = 3-(imidazol-4-yl)-2-oxopropyl phosphate + L-glutamate [RHEA:23744]
Step 8 of 9: histidinol-phosphatase (EC 3.1.3.15). Genes: hisN (HGA03_07795, A0A7X6QYW0)
  L-histidinol phosphate + H2O = L-histidinol + phosphate [RHEA:14465]
Step 9 of 9: histidinol dehydrogenase (EC 1.1.1.23). Genes: hisD (HGA03_14405, A0A7X6R026)
  L-histidinol + 2 NAD(+) + H2O = L-histidine + 2 NADH + 3 H(+) [RHEA:20641]
